Lipoprotein biosynthesis (signal peptide cleavage) in Limosilactobacillus reuteri subsp. reuteri

Class: Protein modification. Proteins placed by automatic annotation (unreviewed entries).

Other members. Genes: lspA (Lreu_0928, A5VK16)
